Pathway: One carbon pool by folate - Fomitiporia mediterranea
KEGG pathway fme00670
Organism: Fomitiporia mediterranea (Eukaryotes > Fungi > Basidiomycetes > Agaricomycetes)
The steps and any description are KEGG's general ones. This genome's genes are matched to them by orthology.
Class: Metabolism > Metabolism of cofactors and vitamins

## C1-unit interconversion, eukaryotes (module M00141, complete in this genome)
1) Tetrahydrofolate <=> 5,10-Methylenetetrahydrofolate. 5,10-Methylenetetrahydrofolate + Glycine + H2O <=> Tetrahydrofolate + L-Serine (R00945, EC 2.1.2.1). Catalysed by glycine hydroxymethyltransferase: FOMMEDRAFT_152857.
2) 5,10-Methylenetetrahydrofolate <=> 5,10-Methenyltetrahydrofolate. 5,10-Methylenetetrahydrofolate + NADP+ <=> 5,10-Methenyltetrahydrofolate + NADPH (R01220, EC 1.5.1.5). Catalysed by methylenetetrahydrofolate dehydrogenase (NADP+) / methenyltetrahydrofolate cyclohydrolase / formyltetrahydrofolate synthetase: FOMMEDRAFT_127750. Alternatively: 5,10-Methylenetetrahydrofolate + NAD+ <=> 5,10-Methenyltetrahydrofolate + NADH (R01218, EC 1.5.1.15). Catalysed by methylenetetrahydrofolate dehydrogenase (NAD+): FOMMEDRAFT_88850.
3) 5,10-Methenyltetrahydrofolate <=> 10-Formyltetrahydrofolate. 5,10-Methenyltetrahydrofolate + H2O <=> 10-Formyltetrahydrofolate + H+ (R01655, EC 3.5.4.9). Catalysed by methylenetetrahydrofolate dehydrogenase (NADP+) / methenyltetrahydrofolate cyclohydrolase / formyltetrahydrofolate synthetase: FOMMEDRAFT_127750.
4) 10-Formyltetrahydrofolate <=> Tetrahydrofolate. Tetrahydrofolate + Formate + ATP <=> ADP + Orthophosphate + 10-Formyltetrahydrofolate (R00943, EC 6.3.4.3). Catalysed by methylenetetrahydrofolate dehydrogenase (NADP+) / methenyltetrahydrofolate cyclohydrolase / formyltetrahydrofolate synthetase: FOMMEDRAFT_127750.

## Methionine degradation (module M00035, complete in this genome)
1) L-Methionine => S-Adenosyl-L-methionine. Orthophosphate + Diphosphate + S-Adenosyl-L-methionine <=> ATP + L-Methionine + H2O (R00177, EC 2.5.1.6). Catalysed by S-adenosylmethionine synthetase: FOMMEDRAFT_17933, FOMMEDRAFT_31383.
2) S-Adenosyl-L-methionine => S-Adenosyl-L-homocysteine. S-Adenosyl-L-methionine + DNA cytosine <=> S-Adenosyl-L-homocysteine + 5-Methylcytosine in DNA (R04858, EC 2.1.1.37). Catalysed by DNA (cytosine-5)-methyltransferase 1: FOMMEDRAFT_157471, FOMMEDRAFT_168758, FOMMEDRAFT_171001.
3) S-Adenosyl-L-homocysteine => L-Homocysteine. S-Adenosyl-L-homocysteine + H2O <=> Adenosine + L-Homocysteine (R00192, EC 3.13.2.1). Catalysed by adenosylhomocysteinase: FOMMEDRAFT_118724.
4) L-Serine + L-Homocysteine => L-Cystathionine. L-Serine + L-Homocysteine <=> L-Cystathionine + H2O (R01290, EC 4.2.1.22). Catalysed by cystathionine beta-synthase: FOMMEDRAFT_137745.

## Further reactions
- L-Cystathionine => L-Cysteine. L-Cystathionine + H2O <=> L-Cysteine + Ammonia + 2-Oxobutanoate (R01001, EC 4.4.1.1). Catalysed by cystathionine gamma-lyase: FOMMEDRAFT_166049, FOMMEDRAFT_77828.
- Betaine aldehyde => Betaine. Betaine aldehyde + NAD+ + H2O <=> Betaine + NADH + 2 H+ (R02565, EC 1.2.1.8). Catalysed by aldehyde dehydrogenase family 7 member A1: FOMMEDRAFT_109130.
- Betaine aldehyde => Betaine. Betaine aldehyde + NADP+ + H2O <=> Betaine + NADPH + 2 H+ (R02566, EC 1.2.1.8). Catalysed by aldehyde dehydrogenase family 7 member A1: FOMMEDRAFT_109130.
- Tetrahydrofolate <=> 5,10-Methylenetetrahydrofolate. [Protein]-S8-aminomethyldihydrolipoyllysine + Tetrahydrofolate <=> Dihydrolipoylprotein + 5,10-Methylenetetrahydrofolate + Ammonia (R04125, EC 2.1.2.10). Catalysed by glycine cleavage system T protein (aminomethyltransferase): FOMMEDRAFT_92846.
- 5,10-Methylenetetrahydrofolate => 5-Methyltetrahydrofolate. 5-Methyltetrahydrofolate + NADP+ <=> 5,10-Methylenetetrahydrofolate + NADPH + H+ (R01224, EC 1.5.1.53). Catalysed by methylenetetrahydrofolate reductase (NADPH): FOMMEDRAFT_100481, FOMMEDRAFT_88181.
- 5,10-Methylenetetrahydrofolate <=> Dihydrofolate. dUMP + 5,10-Methylenetetrahydrofolate <=> Dihydrofolate + dTMP (R02101, EC 2.1.1.45). Catalysed by thymidylate synthase: FOMMEDRAFT_124123.
- Dihydrofolate <=> Tetrahydrofolate. Tetrahydrofolate + NAD+ <=> Dihydrofolate + NADH + H+ (R00936, EC 1.5.1.3). Catalysed by dihydrofolate reductase: FOMMEDRAFT_140179.
- Dihydrofolate <=> Tetrahydrofolate. Tetrahydrofolate + NADP+ <=> Dihydrofolate + NADPH + H+ (R00939, EC 1.5.1.3). Catalysed by dihydrofolate reductase: FOMMEDRAFT_140179.
- 5,10-Methenyltetrahydrofolate => Folinic acid. Folinic acid <=> 5,10-Methenyltetrahydrofolate + H2O (R02300, EC 2.1.2.10). Catalysed by glycine cleavage system T protein (aminomethyltransferase): FOMMEDRAFT_92846.
- Folinic acid => 5,10-Methenyltetrahydrofolate. ATP + Folinic acid + H+ <=> ADP + Orthophosphate + 5,10-Methenyltetrahydrofolate (R02301, EC 6.3.3.2). Catalysed by 5-formyltetrahydrofolate cyclo-ligase: FOMMEDRAFT_115082.
- 5,10-Methenyltetrahydrofolate => Tetrahydrofolate. 5'-Phosphoribosylglycinamide + 5,10-Methenyltetrahydrofolate + H2O <=> 5'-Phosphoribosyl-N-formylglycinamide + Tetrahydrofolate (R04326, EC 2.1.2.2). Catalysed by phosphoribosylglycinamide formyltransferase: FOMMEDRAFT_29125.
- 10-Formyltetrahydrofolate <=> Tetrahydrofolate. 10-Formyltetrahydrofolate + 5'-Phosphoribosylglycinamide <=> Tetrahydrofolate + 5'-Phosphoribosyl-N-formylglycinamide (R04325, EC 2.1.2.2). Catalysed by phosphoribosylglycinamide formyltransferase: FOMMEDRAFT_29125.
- 10-Formyltetrahydrofolate <=> Tetrahydrofolate. 10-Formyltetrahydrofolate + 1-(5'-Phosphoribosyl)-5-amino-4-imidazolecarboxamide <=> Tetrahydrofolate + 1-(5'-Phosphoribosyl)-5-formamido-4-imidazolecarboxamide (R04560, EC 2.1.2.3). Catalysed by phosphoribosylaminoimidazolecarboxamide formyltransferase / IMP cyclohydrolase: FOMMEDRAFT_164424.
- L-Homocysteine => L-Methionine. S-Methyl-L-methionine + L-Homocysteine <=> 2 L-Methionine (R11063, EC 2.1.1.10). Catalysed by homocysteine S-methyltransferase: FOMMEDRAFT_155850.
- Folate => Tetrahydrofolate. Tetrahydrofolate + 2 NAD+ <=> Folate + 2 NADH + 2 H+ (R00937, EC 1.5.1.3). Catalysed by dihydrofolate reductase: FOMMEDRAFT_140179.
- Folate => Tetrahydrofolate. Tetrahydrofolate + 2 NADP+ <=> Folate + 2 NADPH + 2 H+ (R00940, EC 1.5.1.3). Catalysed by dihydrofolate reductase: FOMMEDRAFT_140179.
- Folate <=> Dihydrofolate. Dihydrofolate + NAD+ <=> Folate + NADH + H+ (R02235, EC 1.5.1.3). Catalysed by dihydrofolate reductase: FOMMEDRAFT_140179.
- Folate <=> Dihydrofolate. Dihydrofolate + NADP+ <=> Folate + NADPH + H+ (R02236, EC 1.5.1.3). Catalysed by dihydrofolate reductase: FOMMEDRAFT_140179.

## Other genes on the map
- FOMMEDRAFT_96005: glycine dehydrogenase [K00281; EC 1.4.4.2]
- FOMMEDRAFT_120573: dihydrolipoyl dehydrogenase [K00382; EC 1.8.1.4]
- FOMMEDRAFT_19206: hypothetical protein [K02437]

## Modules complete in this genome
- Methionine degradation (M00035)
- C1-unit interconversion, eukaryotes (M00141)
- Cysteine biosynthesis, homocysteine + serine => cysteine (M00338)
- Glycine cleavage system (M00621)
